# Nucleotide metabolism > purines > catabolism > NSH1-NSH2 nucleoside hydrolase heterodimer > component NSH2

Organism: Lactuca sativa
Source: MapMan bin assignment (PLAZA 5.0)

Genes assigned to this bin (2):
- Lsat_1_v5_gn_5_147140
- Lsat_1_v5_gn_5_147161

Identifier: 6.1.5.3.2
Parent bin: Nucleotide metabolism > purines > catabolism > NSH1-NSH2 nucleoside hydrolase heterodimer
